Organism: Pantoea rodasii. Proteins placed by automatic annotation (unreviewed entries).

Member: acyl phosphate:glycerol-3-phosphate acyltransferase (EC 2.3.1.275). Genes: plsY (PRCB_20060, A0A2M9W7N2)
  an acyl phosphate + sn-glycerol 3-phosphate = a 1-acyl-sn-glycero-3-phosphate + phosphate [RHEA:34075]
Member: phosphate acyltransferase (EC 2.3.1.274). Genes: plsX (PRCB_16995, A0A2M9WA09)
  a fatty acyl-[ACP] + phosphate = an acyl phosphate + holo-[ACP] [RHEA:42292]

Pathway: phospholipid metabolism (lipid metabolism) in Pantoea rodasii.
